A/V-type ATP synthase in Dictyoglomus thermophilum H-6-12 ATCC 35947

Genome GCF_000020965.1 (Other_Bacteria); 5 of 8 orthologous groups present.

- NtpA, Archaeal/vacuolar-type H+-ATPase catalytic subunit A/Vma1 (COG1155; EC 7.1.2.2): DICTH_RS06710 (WP_012548133.1, 589 aa)
- NtpB, Archaeal/vacuolar-type H+-ATPase subunit B/Vma2 (COG1156; EC 7.1.2.2): DICTH_RS06705 (WP_012547120.1, 460 aa)
- NtpI, Archaeal/vacuolar-type H+-ATPase subunit I/STV1 (COG1269; EC 7.1.2.2): DICTH_RS06735 (WP_012547931.1, 657 aa)
- NtpD, Archaeal/vacuolar-type H+-ATPase subunit D/Vma8 (COG1394; EC 7.1.2.2): DICTH_RS06700 (WP_012547038.1, 201 aa)
- NtpF, Archaeal/vacuolar-type H+-ATPase subunit F/Vma7 (COG1436; EC 7.1.2.2): DICTH_RS06715 (WP_012547780.1, 112 aa)
Not found in this genome: NtpE (COG1390), NtpC (COG1527), NtpH (COG2811)
